Glycerol degradation via glycerol kinase pathway in Methyloglobulus morosus KoM1

Class: Polyol metabolism. Proteins placed by automatic annotation (unreviewed entries).

Sub-pathway: sn-glycerol 3-phosphate from glycerol
Step 1 of 1: glycerol kinase (EC 2.7.1.30). Genes: glpK (MGMO_7c00220, V5CB11)
  glycerol + ATP = sn-glycerol 3-phosphate + ADP + H(+) [RHEA:21644]
